# Phenylalanine, tyrosine and tryptophan biosynthesis - Cryptococcus deneoformans JEC21
KEGG pathway cne00400
Organism: Cryptococcus deneoformans JEC21 (Eukaryotes > Fungi > Basidiomycetes > Tremellomycetes)
The steps and any description are KEGG's general ones. This genome's genes are matched to them by orthology.
Class: Metabolism > Amino acid metabolism

[Shikimate pathway, phosphoenolpyruvate + erythrose-4P => chorismate (module M00022, complete in this genome)]
Step 1: Phosphoenolpyruvate + D-Erythrose 4-phosphate => 2-Dehydro-3-deoxy-D-arabino-heptonate 7-phosphate. Phosphoenolpyruvate + D-Erythrose 4-phosphate + H2O <=> 2-Dehydro-3-deoxy-D-arabino-heptonate 7-phosphate + Orthophosphate (R01826, EC 2.5.1.54). Catalysed by 3-deoxy-7-phosphoheptulonate synthase: CNC04150, CND05120, CNL06640.
Step 2: 2-Dehydro-3-deoxy-D-arabino-heptonate 7-phosphate => 3-Dehydroquinate. 2-Dehydro-3-deoxy-D-arabino-heptonate 7-phosphate <=> 3-Dehydroquinate + Orthophosphate (R03083, EC 4.2.3.4). Catalysed by pentafunctional AROM polypeptide: CNB01990.
Step 3: 3-Dehydroquinate <=> 3-Dehydroshikimate. 3-Dehydroquinate <=> 3-Dehydroshikimate + H2O (R03084, EC 4.2.1.10). Catalysed by pentafunctional AROM polypeptide: CNB01990.
Step 4: 3-Dehydroshikimate <=> Shikimate. Shikimate + NADP+ <=> 3-Dehydroshikimate + NADPH + H+ (R02413, EC 1.1.1.25). Catalysed by pentafunctional AROM polypeptide: CNB01990.
Step 5: Shikimate => Shikimate 3-phosphate. ATP + Shikimate <=> ADP + Shikimate 3-phosphate (R02412, EC 2.7.1.71). Catalysed by pentafunctional AROM polypeptide: CNB01990.
Step 6: Shikimate 3-phosphate <=> 5-O-(1-Carboxyvinyl)-3-phosphoshikimate. Phosphoenolpyruvate + Shikimate 3-phosphate <=> Orthophosphate + 5-O-(1-Carboxyvinyl)-3-phosphoshikimate (R03460, EC 2.5.1.19). Catalysed by pentafunctional AROM polypeptide: CNB01990.
Step 7: 5-O-(1-Carboxyvinyl)-3-phosphoshikimate => Chorismate. 5-O-(1-Carboxyvinyl)-3-phosphoshikimate <=> Chorismate + Orthophosphate (R01714, EC 4.2.3.5). Catalysed by chorismate synthase: CNH02650.

[Tryptophan biosynthesis, chorismate => tryptophan (module M00023, complete in this genome)]
Step 1: Chorismate => Anthranilate. Chorismate + Ammonia <=> Anthranilate + Pyruvate + H2O (R00985, EC 4.1.3.27). Catalysed by anthranilate synthase component I: CNF03410; anthranilate synthase / indole-3-glycerol phosphate synthase / phosphoribosylanthranilate isomerase: CNI00560. Alternatively: Chorismate + L-Glutamine <=> Anthranilate + Pyruvate + L-Glutamate (R00986, EC 4.1.3.27). Catalysed by anthranilate synthase component I: CNF03410; anthranilate synthase / indole-3-glycerol phosphate synthase / phosphoribosylanthranilate isomerase: CNI00560.
Step 2: Anthranilate <=> N-(5-Phospho-D-ribosyl)anthranilate. N-(5-Phospho-D-ribosyl)anthranilate + Diphosphate <=> Anthranilate + 5-Phospho-alpha-D-ribose 1-diphosphate (R01073, EC 2.4.2.18). Catalysed by anthranilate phosphoribosyltransferase: CNA07880.
Step 3: N-(5-Phospho-D-ribosyl)anthranilate <=> 1-(2-Carboxyphenylamino)-1-deoxy-D-ribulose 5-phosphate (R03509, EC 5.3.1.24). Catalysed by anthranilate synthase / indole-3-glycerol phosphate synthase / phosphoribosylanthranilate isomerase: CNI00560.
Step 4: 1-(2-Carboxyphenylamino)-1-deoxy-D-ribulose 5-phosphate <=> Indoleglycerol phosphate. 1-(2-Carboxyphenylamino)-1-deoxy-D-ribulose 5-phosphate <=> Indoleglycerol phosphate + CO2 + H2O (R03508, EC 4.1.1.48). Catalysed by anthranilate synthase / indole-3-glycerol phosphate synthase / phosphoribosylanthranilate isomerase: CNI00560.
Step 5: Indoleglycerol phosphate <=> L-Tryptophan. L-Serine + Indoleglycerol phosphate <=> L-Tryptophan + D-Glyceraldehyde 3-phosphate + H2O (R02722, EC 4.2.1.20). Catalysed by tryptophan synthase: CNA06290.

[Tyrosine biosynthesis, chorismate => HPP => tyrosine (module M00025, complete in this genome)]
Step 1: Chorismate <=> Prephenate (R01715, EC 5.4.99.5). Catalysed by chorismate mutase: CNM00820.
Step 2: Prephenate <=> 3-(4-Hydroxyphenyl)pyruvate. Prephenate + NADP+ <=> 3-(4-Hydroxyphenyl)pyruvate + CO2 + NADPH + H+ (R01730, EC 1.3.1.13). Catalysed by prephenate dehydrogenase (NADP+): CNK03330.
Step 3: 3-(4-Hydroxyphenyl)pyruvate <=> L-Tyrosine. L-Tyrosine + 2-Oxoglutarate <=> 3-(4-Hydroxyphenyl)pyruvate + L-Glutamate (R00734, EC 2.6.1.1, 2.6.1.5, 2.6.1.57, 2.6.1.9). Catalysed by histidinol-phosphate aminotransferase: CNB03030; aromatic amino acid aminotransferase I / 2-aminoadipate transaminase: CNB03000, CNB03180, CNF04620; aspartate aminotransferase, mitochondrial: CNM00360, CNM00950.

[Further reactions]
Phenylpyruvate <=> L-Phenylalanine. L-Phenylalanine + 2-Oxoglutarate <=> Phenylpyruvate + L-Glutamate (R00694, EC 2.6.1.1, 2.6.1.5, 2.6.1.57, 2.6.1.9). Catalysed by histidinol-phosphate aminotransferase: CNB03030; aromatic amino acid aminotransferase I / 2-aminoadipate transaminase: CNB03000, CNB03180, CNF04620; aspartate aminotransferase, mitochondrial: CNM00360, CNM00950.

[Compounds on the reference map, across all species]
Phosphoenolpyruvate; L-Tryptophan; L-Phenylalanine; L-Tyrosine; Anthranilate; 5-Phospho-alpha-D-ribose 1-diphosphate; Phenylpyruvate; 3,4-Dihydroxybenzoate; Chorismate; Prephenate; D-Erythrose 4-phosphate; Quinate; D-Fructose 1,6-bisphosphate; L-Aspartate 4-semialdehyde; Indole; Shikimate; 3-Hydroxybenzoate; L-Arogenate; 3-Dehydroquinate; D-Fructose 1-phosphate; 3-(4-Hydroxyphenyl)pyruvate; 5-O-(1-Carboxyvinyl)-3-phosphoshikimate; 1-(2-Carboxyphenylamino)-1-deoxy-D-ribulose 5-phosphate; 3-Dehydroshikimate; Shikimate 3-phosphate; Indoleglycerol phosphate; N-(5-Phospho-D-ribosyl)anthranilate; 2-Dehydro-3-deoxy-D-arabino-heptonate 7-phosphate; 6-Deoxy-5-ketofructose 1-phosphate; 2-Amino-3,7-dideoxy-D-threo-hept-6-ulosonic acid; L-Homophenylalanine; 2-Oxo-4-phenylbutyric acid; 2-Benzylmalic acid; 3-Benzylmalic acid; (4R,5R)-4,5-Dihydroxycyclohexa-1(6),2-diene-1-carboxylate

[Modules complete in this genome]
Shikimate pathway, phosphoenolpyruvate + erythrose-4P => chorismate (M00022)
Tryptophan biosynthesis, chorismate => tryptophan (M00023)
Tyrosine biosynthesis, chorismate => HPP => tyrosine (M00025)

[Related pathways]
Glycolysis / Gluconeogenesis; Pentose phosphate pathway; Ubiquinone and other terpenoid-quinone biosynthesis; Tyrosine metabolism; Phenylalanine metabolism; Tryptophan metabolism; Carbon fixation by Calvin cycle; Folate biosynthesis
